EMBL GEMs Roseivivax halodurans JCM 10272: Glutamate metabolism
Organism: Roseivivax halodurans JCM 10272
4 reactions and 8 genes.
The model file names no subsystems; reactions are grouped by the subsystem or pathway that their identifiers have in BiGG, VMH, KEGG or MetaCyc, so a group may be only a fragment of its pathway.

- ATP + L-Glutamate + Ammonium → ADP + L-Glutamine + H+ + Phosphate in the cytosol. Glutamine synthetase (EC 6.3.1.2), encoded by WP_037260437.1 or WP_037262159.1.
- 2-Oxoglutarate + L-Glutamine + H+ + NADPH → 2 L-Glutamate + NADP+ in the cytosol. Glutamate synthase (NADPH) (EC 1.4.1.13), encoded by (WP_037260115.1 and WP_037260119.1) or (WP_037265697.1 and WP_084782074.1).
- L-Glutamate + H2O + NAD+ → 2-Oxoglutarate + H+ + NADH + Ammonium in the cytosol. Glutamate dehydrogenase  NAD (EC 1.4.1.4), encoded by WP_037257458.1 or WP_037263411.1.
- L-Glutamate + H2O + NADP+ ⇌ 2-Oxoglutarate + H+ + NADPH + Ammonium in the cytosol. Glutamate dehydrogenase (NADP) (EC 1.4.1.4), encoded by WP_037257458.1.